Vesicle trafficking > post-Golgi trafficking > vesicle tethering > GARP/EARP complexes > EARP-specific component Syndetin-like
Chara braunii, MapMan bin assignment (PLAZA 5.0)

Identifier: 22.3.4.8.5
Parent bin: Vesicle trafficking > post-Golgi trafficking > vesicle tethering > GARP/EARP complexes

Genes assigned to this bin (1):
- CBR_g49688
